Organism: Kriegella aquimaris. Proteins placed by automatic annotation (unreviewed entries).

Member: pyruvate, water dikinase (EC 2.7.9.2). Genes: SAMN04488514_101543 (A0A1G9JG50)
  pyruvate + ATP + H2O = phosphoenolpyruvate + AMP + phosphate + 2 H(+) [RHEA:11364]
Member: glucose-6-phosphate isomerase (EC 5.3.1.9). Genes: pgi (SAMN04488514_102261, A0A1G9LWC8)
  alpha-D-glucose 6-phosphate = beta-D-fructose 6-phosphate [RHEA:11816]
Member: triose-phosphate isomerase (EC 5.3.1.1). Genes: tpiA (SAMN04488514_106179, A0A1G9RKD6)
  D-glyceraldehyde 3-phosphate = dihydroxyacetone phosphate [RHEA:18585]
Member: phosphoenolpyruvate carboxykinase (ATP) (EC 4.1.1.49). Genes: pckA (SAMN04488514_102374, A0A1G9M5W1), pckA (SAMN04488514_10755, A0A1G9S0K2)
  oxaloacetate + ATP = phosphoenolpyruvate + ADP + CO2 [RHEA:18617]
Member: pyruvate carboxylase (EC 6.4.1.1). Genes: SAMN04488514_11759 (A0A1G9X9W3)
  hydrogencarbonate + pyruvate + ATP = oxaloacetate + ADP + phosphate + H(+) [RHEA:20844]

Pathway: gluconeogenesis (carbohydrate biosynthesis) in Kriegella aquimaris.
